Cell cycle organisation > mitosis and meiosis > metaphase to anaphase transition > Anaphase-Promoting Complex/Cyclosome (APC/C)-dependent ubiquitination > APC/C E3 ubiquitin protein ligase complex > arc lamp subcomplex > component APC8
Trochodendron aralioides, MapMan bin assignment (PLAZA 5.0)

Identifier: 13.3.3.1.1.2.4
Parent bin: Cell cycle organisation > mitosis and meiosis > metaphase to anaphase transition > Anaphase-Promoting Complex/Cyclosome (APC/C)-dependent ubiquitination > APC/C E3 ubiquitin protein ligase complex > arc lamp subcomplex

Genes assigned to this bin (2):
- TAR374G1062
- TAR629G2352
